sucrose biosynthesis I (from photosynthesis)

Organism: Boechera stricta
Source: BstrictaCyc enzyme list, placed on PMN pathways by enzyme name (computationally predicted pathway/genome database)

Steps:
1. 3-phospho-D-glycerate + ATP <=> 3-phospho-D-glyceroyl phosphate + ADP (EC 2.7.2.3; PHOSGLYPHOS-RXN)
   enzyme: phosphoglycerate kinase, encoded by Bostr.3640s0054, Bostr.20129s0392
2. H+ + 3-phospho-D-glyceroyl phosphate + NADH <=> D-glyceraldehyde 3-phosphate + phosphate + NAD+ (EC 1.2.1.12; GAPOXNPHOSPHN-RXN)
   enzyme: glyceraldehyde-3-phosphate dehydrogenase, encoded by Bostr.0556s0334, Bostr.12302s0010, Bostr.7128s0240, Bostr.2570s0296, Bostr.13671s0105, Bostr.13671s0160, Bostr.20129s0390
3. glycerone phosphate + D-glyceraldehyde 3-phosphate <=> β-D-fructofuranose 1,6-bisphosphate (EC 4.1.2.13; F16ALDOLASE-RXN)
   enzyme: fructose-bisphosphate aldolase, encoded by Bostr.7867s0473, Bostr.2128s0081, Bostr.5022s0104, Bostr.7903s0055, Bostr.11793s0096, Bostr.23794s0445, Bostr.25542s0080
4. β-D-fructofuranose 1,6-bisphosphate + H2O => β-D-fructofuranose 6-phosphate + phosphate (EC 3.1.3.11; F16BDEPHOS-RXN; location: periplasm (sensu Gram-negative Bacteria), cytosol)
   enzyme: fructose-1,6-bisphosphatase, encoded by Bostr.12302s0039, Bostr.2570s0169, Bostr.0697s0016, Bostr.25219s0053, Bostr.11008s0002
5. β-D-fructofuranose 6-phosphate <=> α-D-glucose 6-phosphate (EC 5.3.1.9; PGLUCISOM-RXN)
   enzyme: glucose-6-phosphate isomerase, encoded by Bostr.7867s0268, Bostr.3148s0219
[UDP-α-D-glucose biosynthesis I]
6. D-glucopyranose 6-phosphate <=> α-D-glucopyranose 1-phosphate (EC 5.4.2.2; PHOSPHOGLUCMUT-RXN)
   enzyme: phosphoglucomutase, encoded by Bostr.10273s0281, Bostr.15774s0329, Bostr.12659s0180, Bostr.26527s0458, Bostr.10273s0271
7. α-D-glucopyranose 1-phosphate + UTP + H+ <=> UDP-α-D-glucose + diphosphate (EC 2.7.7.64, 2.7.7.9; GLUC1PURIDYLTRANS-RXN)
   no enzyme is linked to this step in the database
8. UDP-α-D-glucose + β-D-fructofuranose 6-phosphate => sucrose 6F-phosphate + UDP + H+ (EC 2.4.1.14; SUCROSE-PHOSPHATE-SYNTHASE-RXN)
   enzyme: sucrose phosphate synthase, encoded by Bostr.25463s0304, Bostr.25219s0480, Bostr.26527s0171, Bostr.23997s0002
   follows step 4
9. sucrose 6F-phosphate + H2O => sucrose + phosphate (EC 3.1.3.24; SUCROSE-PHOSPHATASE-RXN)
   enzyme: sucrose phosphate phosphatase, encoded by Bostr.0697s0039, Bostr.26675s0053, Bostr.23794s0511, Bostr.6864s0011

Genes (36): Bostr.3640s0054, Bostr.20129s0392, Bostr.0556s0334, Bostr.12302s0010, Bostr.7128s0240, Bostr.2570s0296, Bostr.13671s0105, Bostr.13671s0160, Bostr.20129s0390, Bostr.7867s0473, Bostr.2128s0081, Bostr.5022s0104, Bostr.7903s0055, Bostr.11793s0096, Bostr.23794s0445, Bostr.25542s0080, Bostr.12302s0039, Bostr.2570s0169, Bostr.0697s0016, Bostr.25219s0053, Bostr.11008s0002, Bostr.7867s0268, Bostr.3148s0219, Bostr.10273s0281, Bostr.15774s0329, Bostr.12659s0180, Bostr.26527s0458, Bostr.10273s0271, Bostr.25463s0304, Bostr.25219s0480, Bostr.26527s0171, Bostr.23997s0002, Bostr.0697s0039, Bostr.26675s0053, Bostr.23794s0511, Bostr.6864s0011

Identifier: SUCSYN-PWY
Synonyms: sucrose biosynthesis I (from Calvin cycle intermediates); sucrose biosynthesis I
Pathway class: Sucrose Biosynthesis
Sub-pathways: UDP-α-D-glucose biosynthesis I
Linked pathways: glycerone phosphate -> Calvin-Benson-Bassham cycle; 3-phospho-D-glycerate -> Calvin-Benson-Bassham cycle
Expected taxonomic range: Cyanobacteriota; Viridiplantae
Evidence in the reference record: experimental
References: PMID 21253566, 15012202

Summary (from the reference record of this pathway):
Triose phosphate, the product of photosynthetic carbon fixation, is transported from the chloroplast into the cytoplasm. In the cytoplasm, it is transformed to hexose phosphate by enzymes of the gluconeogenesis pathway. These hexoses are used in sucrose biosynthesis in the cytoplasm. Sucrose is thus the principal product of carbon fixation during photosynthesis. It is the form in which most fixed organic carbon is translocated from photosynthetic tissue to non-photosynthetic organs. Sucrose provides substrates for storage glycosides such as starch and fructans. Storage glycosides including sucrose are mobilized and utilized during seed germination and plant growth. The last step of sucrose biosynthesis involves the enzymatic reaction of either sucrose-6-phosphate phosphorylase, or sucrose synthase. The latter one was speculated not to be the case in vivo. Under most physiological conditions, sucrose synthase is usually assigned a role in sucrose cleavage rather than its synthesis.
